# Crhr1
Organism: Mus musculus (translated from human by orthology)
Identifier: P35347
Protein name: Corticotropin-releasing hormone receptor 1

Regulation collected from pathway and interaction resources:
- Crh (Corticotropin-releasing hormone) activates Crhr1 [BioGRID, CellCall, CellChatDB, CellPhoneDB, CellTalkDB, EMBRACE, Fantom5, Guide2Pharma, HINT, HPMR, HPRD, IntAct, KEGG, KEGG-MEDICUS, Ramilowski2015, SIGNOR, STRING, Wang, connectomeDB2020, iTALK, scConnect; PMID 11123370, 7477349, 7692441, 8536644, 8612563, 9178757, 9326293, 9851694, 10598591, 19124613, 18801728, 20966082, 32004469, 9423932, 11416224]
- Ucn (Urocortin) activates Crhr1 [BioGRID, CellChatDB, CellPhoneDB, CellTalkDB, Fantom5, Guide2Pharma, HINT, HPMR, HPRD, Ramilowski2015, STRING, Wang, connectomeDB2020, iTALK, scConnect; PMID 11123370, 11416224, 15450949, 8612563, 9423932, 32004470]
- Calm1 (Calmodulin-1) acts on Crhr1 [CellTalkDB, Fantom5, HPRD, iTALK; PMID 32196115, 15670850]
- Gnas (Neuroendocrine secretory protein 55) acts on Crhr1 [CellTalkDB, EMBRACE, Fantom5, HINT, HPRD, Ramilowski2015, connectomeDB2020, iTALK; PMID 10598591, 32004469]
- Gnas (Protein ALEX) acts on Crhr1 [CellTalkDB, EMBRACE, Fantom5, HINT, HPRD, Ramilowski2015, connectomeDB2020, iTALK; PMID 10598591, 32004469]
- Gnas (Guanine nucleotide-binding protein G(s) subunit alpha isoforms short) acts on Crhr1 [CellTalkDB, EMBRACE, Fantom5, HINT, HPRD, Ramilowski2015, connectomeDB2020, iTALK; PMID 10598591, 32004469]
- Gnas (Guanine nucleotide-binding protein G(s) subunit alpha isoforms XLas) acts on Crhr1 [CellTalkDB, EMBRACE, Fantom5, HINT, HPRD, Ramilowski2015, connectomeDB2020, iTALK; PMID 10598591, 32004469]
- Prkaca (cAMP-dependent protein kinase catalytic subunit alpha) acts on Crhr1 [PhosphoSite, iPTMnet, phosphoELM; PMID 14657255]
- Ucn2 (Urocortin-2) activates Crhr1 [CellChatDB, CellPhoneDB, CellTalkDB, EMBRACE, Fantom5, Guide2Pharma, Ramilowski2015, STRING, connectomeDB2020, iTALK, scConnect; PMID 15450949]
- Ucn3 (Urocortin-3) activates Crhr1 [CellChatDB, CellTalkDB, Cellinker, Fantom5, HPRD, KEGG, Ramilowski2015, connectomeDB2020, iTALK; PMID 11416224]
- Signalling regulators without a cited paper, each activates Crhr1: C1ql1, Slc50a1 [KEGG]
- Esr1 (Estrogen receptor) regulates transcription of Crhr1 [HTRIdb; PMID 18414489]
- Nfkb1 (Nuclear factor NF-kappa-B p105 subunit) induces transcription of Crhr1 [TRRUST, DoRothEA confidence D; PMID 20233629]
- Rela (Transcription factor p65) induces transcription of Crhr1 [ExTRI, GEREDB, HOCOMOCO, TRRUST, DoRothEA confidence A; PMID 20233629]
- Phosphorylation at Ser301 by Prkaca [PhosphoSite]